# Protein biosynthesis > translation elongation > eEF2 mRNA-translocation factor activity > regulatory eEF2 diphthamide-modification > diphthamide biosynthesis protein (DPH1)

Organism: Ceratophyllum demersum
Source: MapMan bin assignment (PLAZA 5.0)

Genes assigned to this bin (1):
- CDE05G2804

Identifier: 17.5.2.2.1
Parent bin: Protein biosynthesis > translation elongation > eEF2 mRNA-translocation factor activity > regulatory eEF2 diphthamide-modification
